Pathway: Alanine, aspartate and glutamate metabolism - Vigna angularis (adzuki bean)
KEGG pathway var00250
Organism: Vigna angularis (adzuki bean) (Eukaryotes > Plants > Eudicots > Pea family)
Genes are placed on KEGG's reference pathway by orthology. The organism may not use every step.
Class: Metabolism > Amino acid metabolism

## GABA (gamma-Aminobutyrate) shunt (module M00027, complete in this genome)
Step 1: L-Glutamate => 4-Aminobutanoate. L-Glutamate <=> 4-Aminobutanoate + CO2 (R00261, EC 4.1.1.15). Catalysed by glutamate decarboxylase: 108319704, 108319723, 108319729, 108338207, 108343524, 108343752, 108344718, 128195042.
Step 2: 4-Aminobutanoate <=> Succinate semialdehyde. 4-Aminobutanoate + Pyruvate <=> Succinate semialdehyde + L-Alanine (R10178, EC 2.6.1.96). Catalysed by 4-aminobutyrate---pyruvate transaminase: 108340828.
Step 3: Succinate semialdehyde => Succinate. Succinate semialdehyde + NAD+ + H2O <=> Succinate + NADH + H+ (R00713, EC 1.2.1.24). Catalysed by succinate-semialdehyde dehydrogenase, mitochondrial: 108333866.

## Further reactions
  L-Glutamate <=> Ammonia + 2-Oxoglutarate. L-Glutamate + NAD+ + H2O <=> 2-Oxoglutarate + Ammonia + NADH + H+ (R00243, EC 1.4.1.3). Catalysed by glutamate dehydrogenase (NAD(P)+): 108329202, 108331536.
  L-Glutamine + 2-Oxoglutarate => L-Glutamate. 2 L-Glutamate + NAD+ <=> L-Glutamine + 2-Oxoglutarate + NADH + H+ (R00093, EC 1.4.1.14). Catalysed by glutamate synthase (NADH): 108331410.
  L-Glutamate <=> Ammonia + 2-Oxoglutarate. L-Glutamate + NADP+ + H2O <=> 2-Oxoglutarate + Ammonia + NADPH + H+ (R00248, EC 1.4.1.3, 1.4.1.4). Catalysed by glutamate dehydrogenase (NAD(P)+): 108329202, 108331536; glutamate dehydrogenase (NADP+): 108320591, 108320593.
  L-Glutamate => L-Glutamine. ATP + L-Glutamate + Ammonia <=> ADP + Orthophosphate + L-Glutamine (R00253, EC 6.3.1.2). Catalysed by glutamine synthetase: 108329138, 108338323, 108338417, 108343080, 108345471.
  L-Glutamine => Ammonia + L-Glutamate. L-Glutamine + H2O <=> L-Glutamate + Ammonia (R00256, EC 6.3.5.5). Catalysed by carbamoyl-phosphate synthase large subunit: 108334019; carbamoyl-phosphate synthase small subunit: 108330561, 108343154.
  L-Glutamine => Carbamoyl phosphate. 2 ATP + L-Glutamine + HCO3- + H2O <=> 2 ADP + Orthophosphate + L-Glutamate + Carbamoyl phosphate (R00575, EC 6.3.5.5). Catalysed by carbamoyl-phosphate synthase large subunit: 108334019; carbamoyl-phosphate synthase small subunit: 108330561, 108343154.
  2-Oxoglutaramate => 2-Oxoglutarate. 2-Oxoglutaramate + H2O <=> 2-Oxoglutarate + Ammonia (R00269, EC 3.5.1.3). Catalysed by omega-amidase: 108331974.
  L-Glutamine => D-Glucosamine 6-phosphate. L-Glutamine + D-Fructose 6-phosphate <=> L-Glutamate + D-Glucosamine 6-phosphate (R00768, EC 2.6.1.16). Catalysed by glutamine---fructose-6-phosphate transaminase (isomerizing): 108329724.
  L-Glutamine => 5-Phosphoribosylamine. 5-Phosphoribosylamine + Diphosphate + L-Glutamate <=> L-Glutamine + 5-Phospho-alpha-D-ribose 1-diphosphate + H2O (R01072, EC 2.4.2.14). Catalysed by amidophosphoribosyltransferase: 108324646, 108332098, 108332915, 108340780.
  (S)-1-Pyrroline-5-carboxylate <=> L-Glutamate. (S)-1-Pyrroline-5-carboxylate + NAD+ + 2 H2O <=> L-Glutamate + NADH + H+ (R00707, EC 1.2.1.88). Catalysed by 1-pyrroline-5-carboxylate dehydrogenase: 108323767.
  (S)-1-Pyrroline-5-carboxylate <=> L-Glutamate. (S)-1-Pyrroline-5-carboxylate + NADP+ + 2 H2O <=> L-Glutamate + NADPH + H+ (R00708, EC 1.2.1.88). Catalysed by 1-pyrroline-5-carboxylate dehydrogenase: 108323767.
  L-Alanine <=> Pyruvate. L-Alanine + 2-Oxoglutarate <=> Pyruvate + L-Glutamate (R00258, EC 2.6.1.2). Catalysed by alanine transaminase: 108347646; glutamate--glyoxylate aminotransferase: 108329166.
  L-Alanine => Pyruvate. L-Alanine + Glyoxylate <=> Pyruvate + Glycine (R00369, EC 2.6.1.44). Catalysed by alanine-glyoxylate transaminase / (R)-3-amino-2-methylpropionate-pyruvate transaminase: 108323918, 108328132, 108346215; alanine-glyoxylate transaminase / serine-glyoxylate transaminase / serine-pyruvate transaminase: 108343565; glutamate--glyoxylate aminotransferase: 108329166.
  2-Oxosuccinamate => Oxaloacetate. 2-Oxosuccinamate + H2O <=> Oxaloacetate + Ammonia (R00348, EC 3.5.1.3). Catalysed by omega-amidase: 108331974.
  L-Aspartate <=> Oxaloacetate. L-Aspartate + 2-Oxoglutarate <=> Oxaloacetate + L-Glutamate (R00355, EC 2.6.1.1). Catalysed by aspartate aminotransferase, chloroplastic: 108338160; aspartate aminotransferase, cytoplasmic: 108321846; aspartate aminotransferase, mitochondrial: 108322788, 108338894.
  L-Aspartate => Oxaloacetate. L-Aspartate + H2O + Oxygen <=> Oxaloacetate + Ammonia + Hydrogen peroxide (R00357, EC 1.4.3.16). Catalysed by L-aspartate oxidase: 108343679.
  L-Asparagine => L-Aspartate. L-Asparagine + H2O <=> L-Aspartate + Ammonia (R00485, EC 3.5.1.1). Catalysed by L-asparaginase / beta-aspartyl-peptidase: 108331166, 108331712, 108336256, 108342393.
  L-Aspartate <=> L-Asparagine. ATP + L-Aspartate + L-Glutamine + H2O <=> AMP + Diphosphate + L-Asparagine + L-Glutamate (R00578, EC 6.3.5.4). Catalysed by asparagine synthase (glutamine-hydrolysing): 108329422, 108338529, 108343291.
  L-Aspartate => N6-(1,2-Dicarboxyethyl)-AMP. GTP + IMP + L-Aspartate <=> GDP + Orthophosphate + N6-(1,2-Dicarboxyethyl)-AMP (R01135, EC 6.3.4.4). Catalysed by adenylosuccinate synthase: 108320767, 108329758, 108343683, 128195387.
  N6-(1,2-Dicarboxyethyl)-AMP => Fumarate. N6-(1,2-Dicarboxyethyl)-AMP <=> Fumarate + AMP (R01083, EC 4.3.2.2). Catalysed by adenylosuccinate lyase: 108338588.
  L-Aspartate => N-Carbamoyl-L-aspartate. Carbamoyl phosphate + L-Aspartate <=> Orthophosphate + N-Carbamoyl-L-aspartate (R01397, EC 2.1.3.2). Catalysed by aspartate carbamoyltransferase catalytic subunit: 108336204.
  L-Aspartate => N-(L-Arginino)succinate. ATP + L-Citrulline + L-Aspartate <=> AMP + Diphosphate + N-(L-Arginino)succinate (R01954, EC 6.3.4.5). Catalysed by argininosuccinate synthase: 108323790, 108332200.
  N-(L-Arginino)succinate => Fumarate. N-(L-Arginino)succinate <=> Fumarate + L-Arginine (R01086, EC 4.3.2.1). Catalysed by argininosuccinate lyase: 108331798.

## Compounds on the reference map, across all species
Ammonia; Pyruvate; L-Glutamate; 2-Oxoglutarate; Oxaloacetate; L-Alanine; Succinate; L-Aspartate; L-Glutamine; Fumarate; L-Asparagine; Citrate; Carbamoyl phosphate; Succinate semialdehyde; 4-Aminobutanoate; D-Glucosamine 6-phosphate; D-Aspartate; N-Carbamoyl-L-aspartate; 2-Oxoglutaramate; N-Acetyl-L-aspartate; 2-Oxosuccinamate; 5-Phosphoribosylamine; N-(L-Arginino)succinate; N6-(1,2-Dicarboxyethyl)-AMP; (S)-1-Pyrroline-5-carboxylate; N-Acetylaspartylglutamate; beta-Citryl-L-glutamate; N-Acetylaspartylglutamylglutamate

## Modules complete in this genome
  GABA (gamma-Aminobutyrate) shunt (M00027)

## Related pathways
  Glycolysis / Gluconeogenesis; Citrate cycle (TCA cycle); Arginine biosynthesis; Purine metabolism; Pyrimidine metabolism; Glycine, serine and threonine metabolism; Monobactam biosynthesis; Lysine biosynthesis; Arginine and proline metabolism; Histidine metabolism; beta-Alanine metabolism; Cyanoamino acid metabolism; D-Amino acid metabolism; Glutathione metabolism; Amino sugar and nucleotide sugar metabolism; Pyruvate metabolism; Glyoxylate and dicarboxylate metabolism; Butanoate metabolism; C5-Branched dibasic acid metabolism; Nicotinate and nicotinamide metabolism; Pantothenate and CoA biosynthesis; Porphyrin metabolism; Nitrogen metabolism
